A KEGG organism pathway
Organism: Methylobacterium phyllosphaerae (Prokaryotes > Bacteria > Alphaproteobacteria > Methylobacterium)
Genes are placed on KEGG's reference pathway by orthology. The organism may not use every step.

Reactions:
Benzoyl phosphate => Benzoate. Benzoyl phosphate + H2O <=> Benzoate + Orthophosphate (R01421, EC 3.6.1.7). Catalysed by acylphosphatase: MCBMB27_02189.
4-Hydroxyphenylglyoxylate => 4-Hydroxybenzaldehyde. 4-Hydroxyphenylglyoxylate <=> 4-Hydroxybenzaldehyde + CO2 (R02672, EC 4.1.1.7). Catalysed by benzoylformate decarboxylase: MCBMB27_01258.
alpha-Oxo-benzeneacetic acid => Benzaldehyde. alpha-Oxo-benzeneacetic acid <=> Benzaldehyde + CO2 (R01764, EC 4.1.1.7). Catalysed by benzoylformate decarboxylase: MCBMB27_01258.
Phenol => 4-Hydroxybenzoate. 4-Hydroxybenzoate <=> Phenol + CO2 (R01238, EC 4.1.1.61). Catalysed by flavin prenyltransferase: MCBMB27_05479.
Crotonoyl-CoA => (S)-3-Hydroxybutanoyl-CoA. (S)-3-Hydroxybutanoyl-CoA <=> Crotonoyl-CoA + H2O (R03026, EC 4.2.1.17). Catalysed by enoyl-CoA hydratase: MCBMB27_03263.
Benzonitrile => Benzoate. Benzonitrile + 2 H2O <=> Benzoate + Ammonia (R05591, EC 3.5.5.1). Catalysed by nitrilase: MCBMB27_02684.
Benzonitrile => Benzamide. Benzonitrile + H2O <=> Benzamide (R05596, EC 4.2.1.84). Catalysed by nitrile hydratase subunit alpha: MCBMB27_00499; nitrile hydratase subunit beta: MCBMB27_00500.
Benzamide => Benzoate. Benzamide + H2O <=> Benzoate + Ammonia (R05590, EC 3.5.1.4). Catalysed by amidase: MCBMB27_00490, MCBMB27_04242, MCBMB27_04803, MCBMB27_05428.

Other genes on the map:
MCBMB27_04618: glutamyl-tRNA(Gln) amidotransferase subunit

The pathway described above: Aminobenzoate degradation - Methylobacterium phyllosphaerae
KEGG pathway mphy00627
Class: Metabolism > Xenobiotics biodegradation and metabolism
